MapMan bin: Cytoskeleton organisation > microfilament network > actin polymerisation > Arp2/3 actin polymerization initiation complex > component ArpC2
Species: Citrus clementina
Database: MapMan bin assignment (PLAZA 5.0)
Identifier: 20.2.2.1.4
Parent bin: Cytoskeleton organisation > microfilament network > actin polymerisation > Arp2/3 actin polymerization initiation complex

Genes assigned to this bin (2):
- LOC18032773 (actin-related protein 2/3 complex subunit 2B)
- LOC18051314 (actin-related protein 2/3 complex subunit 2A)
